Bacterial secretion system - Candidatus Accumulibacter cognatus
KEGG pathway acog03070
Organism: Candidatus Accumulibacter cognatus (Prokaryotes > Bacteria > Betaproteobacteria > Accumulibacter)
Derived from the reference map by orthology, which does not show that the pathway is active here.
Only part of this genome's gene assignments is listed here.
Class: Environmental Information Processing > Membrane transport

Gram-negative bacteria secrete a wide range of proteins whose functions include biogenesis of organelles, such as pilli and flagella, nutrient acquisition, virulence, and efflux of drugs and other toxins. Six distinct secretion systems have been shown to mediate protein export through the inner and outer membranes of Gram-negative bacteria. These pathways are highly conserved throughout the Gram-negative bacterial species. In Gram-positive bacteria, secreted proteins are commonly translocated across the single membrane by the Sec pathway or the two-arginine (Tat) pathway.

Genes:
- secA (HWD57_12530): preprotein translocase subunit SecA [K03070; EC 7.4.2.8]
- secB (HWD57_07335): preprotein translocase subunit SecB [K03071]
- secE (HWD57_14710): preprotein translocase subunit SecE [K03073]
- secF (HWD57_21510): preprotein translocase subunit SecF [K03074]
- secG (HWD57_03680): preprotein translocase subunit SecG [K03075]
- secY (HWD57_14875): preprotein translocase subunit SecY [K03076]
- ffh (HWD57_23155): signal recognition particle subunit SRP54 [K03106; EC 3.6.5.4]
- ftsY (HWD57_01915): fused signal recognition particle receptor [K03110]
- tatA (HWD57_01975): sec-independent protein translocase protein TatA [K03116]
- tatB (HWD57_01980): sec-independent protein translocase protein TatB [K03117]
- tatC (HWD57_01985): sec-independent protein translocase protein TatC [K03118]
- yajC (HWD57_21500): preprotein translocase subunit YajC [K03210]
- yidC (HWD57_07860): YidC/Oxa1 family membrane protein insertase [K03217]
- HWD57_14275: peptidase domain-containing ABC transporter [K11004]
- HWD57_15930: peptidase domain-containing ABC transporter [K11004]
